S-adenosylmethioninamine biosynthesis in Ganoderma sinense ZZ0214-1

Class: Amine and polyamine biosynthesis. Proteins placed by automatic annotation (unreviewed entries).

Other members. Genes: GSI_03921 (A0A2G8SKC9)
